7-cyano-7-deazaguanine biosynthesis in Desulforamulus profundi

Class: Purine metabolism. Proteins placed by automatic annotation (unreviewed entries).

Member: 6-carboxytetrahydropterin synthase (EC 4.1.2.50). Genes: P378_13440 (A0A2C6M6P6), P378_13200 (A0A2C6ME53)
  7,8-dihydroneopterin 3'-triphosphate + H2O = 6-carboxy-5,6,7,8-tetrahydropterin + triphosphate + acetaldehyde + 2 H(+) [RHEA:27966]
Member: 7-cyano-7-deazaguanine synthase (EC 6.3.4.20). Genes: queC (P378_13435, A0A2C6MEX8)
  7-carboxy-7-carbaguanine + NH4(+) + 2 ATP = 7-cyano-7-carbaguanine + 2 AMP + 2 diphosphate + 2 H(+) [RHEA:27982]
